Pathway: Fluid shear stress and atherosclerosis - Globicephala melas (long-finned pilot whale)
KEGG pathway gmf05418
Organism: Globicephala melas (long-finned pilot whale) (Eukaryotes > Animals > Mammals > Artiodactyla)
The steps and any description are KEGG's general ones. This genome's genes are matched to them by orthology.
Class: Human Diseases > Cardiovascular disease

Interactions and regulation (reference wiring, genes placed by orthology)
- Key: -> activation, -| inhibition, => induced expression, =| repressed expression, --- binding, -+- dissociation, ..> indirect effect, -/- lost interaction, ... state change.
- Tetrahydrobiopterin is linked to NOS3 (relation type not given)
- NOS3 -> Nitric oxide
- Heparan sulfate/Chondroitin sulfate/Hyaluronate --- GPC1/SDC1/SDC4
- GPC1/SDC1/SDC4 -> the complex of NOS3 + CAV1/CAV2/CAV3 + CALM2 group (CALM2, CALM3, CALM1, CALML4, 115842197 [CALM], 115849936 [CALM], 115850276 [CALM]) + HSP90AB1/HSP90AA1/HSP90B1 (indirect effect)
- Calcium cation -> NOS3 (indirect effect)
- KEAP1 -+- NFE2L2
- NFE2L2 => HMOX1; NQO1; SQSTM1; TXN2/TXN; NOS3; NPPC; ASS1; THBD; PLAT
- PECAM1 -> PIK3CA group (PIK3CA, PIK3CB, PIK3CD, PIK3R1, PIK3R3, PIK3R2) (indirect effect)
- PIK3CA group -> AKT3/AKT2/AKT1; ITGA2B/ITGAV/ITGB3 (indirect effect)
- AKT3/AKT2/AKT1 -> NOS3 (phosphorylation)
- ITGA2B/ITGAV/ITGB3 -> SRC
- SRC -> PTK2 (phosphorylation)
- PTK2 -> AKT3/AKT2/AKT1 (indirect effect)
- PTK2 -> ARHGEF2
- ARHGEF2 -> RHOA
- RHOA -> ACTG1/ACTB/115856409 [ACTB_G1]
- the complex of CDH5 + KDR + CTNNB1 -> PRKAA2/PRKAA1; PIK3CA group (indirect effect)
- MAP2K5 -> MAPK7 (phosphorylation)
- MAPK7 -> NFE2L2 (phosphorylation)
- MEF2A/MEF2C => KLF2
- KLF2 => HMOX1; NQO1; SQSTM1; TXN2/TXN; NOS3; NPPC; ASS1; THBD; PLAT
- KLF2 --- NFKB1/RELA
- NFKB1/RELA => MMP2; CTSL/115840261 [CTSL]; CCL2; VCAM1; ICAM1; SELE; TNF; IL1A/IL1B; IFNG; PDGFA/PDGFB; EDN1
- NFE2L2 -> DUSP1 (indirect effect)
- DUSP1 -| MAPK9/MAPK10/MAPK8; MAPK11 group (MAPK11, MAPK12, MAPK13, MAPK14) (phosphorylation)
- MAPK11 group -> FOS/JUN (phosphorylation)
- FOS/JUN => MMP2; CTSL/115840261 [CTSL]; CCL2; VCAM1; ICAM1; SELE; TNF; IL1A/IL1B; IFNG; PDGFA/PDGFB; EDN1
- MAPK9/MAPK10/MAPK8 -> FOS/JUN (phosphorylation)
- the complex of CDH5 + PECAM1 + KDR -> ITGAV/ITGB3 (indirect effect)
- ITGAV/ITGB3 -> NFKB1/RELA (indirect effect)
- TNFRSF1A -> MAP3K7; MAP3K5 (indirect effect)
- MAP3K7 -> IKBKG/CHUK/IKBKB (phosphorylation)
- IKBKG/CHUK/IKBKB -> NFKB1/RELA (indirect effect)
- MAP3K5 -> MAP2K4/MAP2K7; MAP2K4/MAP2K6 (phosphorylation)
- MAP2K4/MAP2K6 -> MAPK11 group (phosphorylation)
- MAP2K4/MAP2K7 -> MAPK9/MAPK10/MAPK8 (phosphorylation)
- IL1R1/IL1R2 -> MAP3K7; MAP3K5 (indirect effect)
- TP53 --- SUMO2/SUMO1
- BMP4 -> BMPR2 group (BMPR2, ACVR2A, ACVR2B, ACVR1, BMPR1A, BMPR1B)
- BMPR2 group -> the complex of NOX1 + CYBA + NCF1 + NCF2 + RAC1/RAC2 (indirect effect)
- the complex of NOX1 + CYBA + NCF1 + NCF2 + RAC1/RAC2 -> Superoxide (indirect effect)
- Peroxynitrite -> PRKCZ (indirect effect)
- PRKCZ -| MAPK7 (phosphorylation)
- PRKCZ --- PIAS4
- the complex of PIAS4 + PRKCZ -> the complex of TP53 + SUMO2/SUMO1
- TP53 -| BCL2 (indirect effect)

Genes
- NQO1 (115856878): NAD(P)H dehydrogenase (quinone) [K00355; EC 1.6.5.2]
- HMOX1 (115852867): heme oxygenase 1 [K00510; EC 1.14.14.18]
- PIK3CA (115856680): (RefSeq) phosphatidylinositol 4,5-bisphosphate 3-kinase catalytic subunit alpha isoform [K00922; EC 2.7.1.153]
- PIK3CB (115862047): (RefSeq) phosphatidylinositol 4,5-bisphosphate 3-kinase catalytic subunit beta isoform isoform X1 [K00922; EC 2.7.1.153]
- PIK3CD (115864996): (RefSeq) phosphatidylinositol 4,5-bisphosphate 3-kinase catalytic subunit delta isoform isoform X1 [K00922; EC 2.7.1.153]
- PLAT (115840797): (RefSeq) tissue-type plasminogen activator [K01343; EC 3.4.21.68]
- CTSL (115840240): cathepsin L [K01365; EC 3.4.22.15]
- 115840261: cathepsin L [K01365; EC 3.4.22.15]
- MMP2 (115840284): matrix metalloproteinase-2 (gelatinase A) [K01398; EC 3.4.24.24]
- ASS1 (115842988): argininosuccinate synthase [K01940; EC 6.3.4.5]
- CTNNB1 (115846904): catenin beta 1 [K02105]
- BCL2 (115859314): apoptosis regulator Bcl-2 [K02161]
- 115842197: calmodulin-like [K02183]
- 115849936: calmodulin-1-like [K02183]
- 115850276: calmodulin-1-like [K02183]
- CALM2 (115854042): (RefSeq) calmodulin-2 isoform X2 [K02183]
- CALM3 (115862264): (RefSeq) calmodulin-3 [K02183]
- CALM1 (115867335): (RefSeq) calmodulin-1 [K02183]
- CALML4 (138842553): (RefSeq) LOW QUALITY PROTEIN: calmodulin-like protein 4 [K02183]
- NFKB1 (115846416): nuclear factor NF-kappa-B p105 subunit [K02580]
- PIK3R1 (115846155): (RefSeq) phosphatidylinositol 3-kinase regulatory subunit alpha isoform X1 [K02649]
- PIK3R3 (115860360): (RefSeq) phosphatidylinositol 3-kinase regulatory subunit gamma isoform X1 [K02649]
- PIK3R2 (115865378): (RefSeq) phosphatidylinositol 3-kinase regulatory subunit beta isoform X1 [K02649]
- TNF (115849411): (RefSeq) tumor necrosis factor [K03156]
- TNFRSF1A (115841052): tumor necrosis factor receptor superfamily member 1A [K03158]
- TXN2 (115852856): thioredoxin [K03671]
- TXN (115854599): thioredoxin [K03671]
- THBD (115861554): thrombomodulin [K03907]
- HSP90AB1 (115860643): (RefSeq) heat shock protein HSP 90-beta [K04079]
- HSP90AA1 (115867224): (RefSeq) heat shock protein HSP 90-alpha [K04079]
- PDGFA (115849594): (RefSeq) platelet-derived growth factor subunit A [K04359]
- FOS (115839720): (RefSeq) protein c-Fos [K04379]
- IL1A (115842454): interleukin 1 alpha [K04383]
- IL1R1 (115843094): interleukin 1 receptor type I [K04386]
- IL1R2 (115843096): interleukin 1 receptor type II [K04387]
- RAC1 (115846836): (RefSeq) ras-related C3 botulinum toxin substrate 1 [K04392]
- MAP3K5 (115851408): mitogen-activated protein kinase kinase kinase 5 [K04426; EC 2.7.11.25]
- MAP3K7 (115854857): mitogen-activated protein kinase kinase kinase 7 [K04427; EC 2.7.11.25]
- MAP2K4 (115855808): mitogen-activated protein kinase kinase 4 [K04430; EC 2.7.12.2]
- MAP2K7 (115865138): mitogen-activated protein kinase kinase 7 [K04431; EC 2.7.12.2]
- MAP2K6 (115842766): mitogen-activated protein kinase kinase 6 [K04433; EC 2.7.12.2]
- MAPK9 (115846189): mitogen-activated protein kinase 8/9/10 (c-Jun N-terminal kinase) [K04440; EC 2.7.11.24]
- MAPK10 (115847309): mitogen-activated protein kinase 8/9/10 (c-Jun N-terminal kinase) [K04440; EC 2.7.11.24]
- MAPK8 (115847633): mitogen-activated protein kinase 8/9/10 (c-Jun N-terminal kinase) [K04440; EC 2.7.11.24]
- MAPK11 (115852631): p38 MAP kinase [K04441; EC 2.7.11.24]
- MAPK12 (115852632): p38 MAP kinase [K04441; EC 2.7.11.24]
- MAPK13 (115860778): p38 MAP kinase [K04441; EC 2.7.11.24]
- MAPK14 (115860779): p38 MAP kinase [K04441; EC 2.7.11.24]
- JUN (115860470): transcription factor AP-1 [K04448]
- TP53 (115855875): tumor protein p53 [K04451]
- MEF2C (115847478): MADS-box transcription enhancer factor 2C [K04454]
- AKT3 (115859512): RAC serine/threonine-protein kinase [K04456; EC 2.7.11.1]
- AKT2 (115862431): RAC serine/threonine-protein kinase [K04456; EC 2.7.11.1]
- AKT1 (115867161): RAC serine/threonine-protein kinase [K04456; EC 2.7.11.1]
- MAP2K5 (115862876): mitogen-activated protein kinase kinase 5 [K04463; EC 2.7.12.2]
- MAPK7 (115855768): mitogen-activated protein kinase 7 [K04464; EC 2.7.11.24]
- CHUK (115857890): inhibitor of nuclear factor kappa-B kinase subunit alpha [K04467; EC 2.7.11.10]
- RHOA (115858857): (RefSeq) transforming protein RhoA [K04513]
- IL1B (115842455): (RefSeq) interleukin-1 beta [K04519]
- BMP4 (115852302): (RefSeq) bone morphogenetic protein 4 isoform X1 [K04662]
- ACVR2A (115849179): activin receptor type-2A [K04670; EC 2.7.11.30]
- BMPR2 (115851954): bone morphogenetic protein receptor type-2 [K04671; EC 2.7.11.30]
- BMPR1A (115856464): bone morphogenetic protein receptor type-1A [K04673; EC 2.7.11.30]
- ACVR1 (115851038): activin receptor type-1 isoform X2 [K04675; EC 2.7.11.30]
- IFNG (115858733): (RefSeq) interferon gamma [K04687]
- RELA (115840531): transcription factor p65 [K04735]
- TRPV4 (115855390): transient receptor potential cation channel subfamily V member 4 [K04973]
- KDR (115865640): kinase insert domain protein receptor [K05098; EC 2.7.10.1]
- NFE2L2 (115849630): nuclear factor erythroid 2-related factor 2 [K05638]
- ACTG1 (115845336): actin beta/gamma 1 [K05692]
- ACTB (115847114): actin beta/gamma 1 [K05692]
- 115856409: actin beta/gamma 1 [K05692]
- SRC (115839255): (RefSeq) proto-oncogene tyrosine-protein kinase Src isoform X3 [K05704; EC 2.7.10.2]
- PTK2 (115863277): focal adhesion kinase 1 [K05725; EC 2.7.10.2]
- SDC1 (115854288): (RefSeq) syndecan-1 [K06257]
- CAV1 (115853867): (RefSeq) caveolin-1 isoform X1 [K06278]
- PECAM1 (115845435): (RefSeq) platelet endothelial cell adhesion molecule isoform X1 [K06471]
- ITGA2B (115848303): integrin alpha 2B [K06476]
- ITGAV (115849174): (RefSeq) integrin alpha-V isoform X2 [K06487]
- ICAM1 (115865182): (RefSeq) intercellular adhesion molecule 1 [K06490]
- ITGB3 (115849108): (RefSeq) integrin beta-3 [K06493]
- SELE (115863066): selectin, endothelial cell [K06494]
- VCAM1 (115859641): vascular cell adhesion molecule 1 [K06527]
- CDH5 (115856975): cadherin 5, type 2, VE-cadherin [K06533]
- PRKAA2 (115860465): (RefSeq) 5'-AMP-activated protein kinase catalytic subunit alpha-2 isoform X1 [K07198; EC 2.7.11.31]
- PRKAA1 (115866503): (RefSeq) 5'-AMP-activated protein kinase catalytic subunit alpha-1 isoform X1 [K07198; EC 2.7.11.31]
- IKBKB (115840814): inhibitor of nuclear factor kappa-B kinase subunit beta [K07209; EC 2.7.11.10]
- IKBKG (115850280): inhibitor of nuclear factor kappa-B kinase subunit gamma [K07210]
- RAC2 (115852838): Ras-related C3 botulinum toxin substrate 2 [K07860]
- NOX1 (115843974): (RefSeq) LOW QUALITY PROTEIN: NADPH oxidase 1 [K08008]
- CYBA (115848646): (RefSeq) cytochrome b-245 light chain [K08009]
- NCF2 (115848422): (RefSeq) neutrophil cytosol factor 2 isoform X1 [K08010]
- NCF1 (115861289): (RefSeq) neutrophil cytosol factor 1 [K08011]
- GPC1 (115853827): glypican 1 [K08107]
- MEF2A (115861915): MADS-box transcription enhancer factor 2A [K09260]
- HSP90B1 (115852914): (RefSeq) endoplasmin [K09487]
- KEAP1 (115865191): kelch-like protein 19 [K10456]
- SUMO2 (115842612): small ubiquitin-related modifier 2 [K12160]
- SUMO1 (115852010): small ubiquitin-related modifier 1 [K12160]
- NPPC (115862170): natriuretic peptide C [K12336]
- ARHGEF2 (115844823): (RefSeq) rho guanine nucleotide exchange factor 2 isoform X1 [K12791]
- CAV2 (115853868): (RefSeq) caveolin-2 [K12958]
- CAV3 (115844079): (RefSeq) caveolin-3 [K12959]
- NOS3 (115851851): nitric-oxide synthase, endothelial [K13242; EC 1.14.13.39]
- BMPR1B (115858081): bone morphogenetic protein receptor type-1B [K13578; EC 2.7.11.30]
- ACVR2B (115838909): activin receptor type-2B [K13596; EC 2.7.11.30]
- SQSTM1 (115846230): (RefSeq) sequestosome-1 isoform X2 [K14381]
- CCL2 (115856113): (RefSeq) C-C motif chemokine 2 [K14624]
- PIAS4 (115865033): E3 SUMO-protein ligase PIAS4 [K16065; EC 2.3.2.27]
- SDC4 (115845489): syndecan 4 [K16338]
- EDN1 (115866145): endothelin-1 [K16366]
- PDGFB (115852784): (RefSeq) platelet-derived growth factor subunit B isoform X1 [K17386]
- KLF2 (115865437): krueppel-like factor 2 [K17845]
- PRKCZ (115865930): atypical protein kinase C zeta type [K18952; EC 2.7.11.13]
- DUSP1 (132597120): dual specificity protein phosphatase 1 [K21278; EC 3.1.3.16, 3.1.3.48]
